A KEGG organism pathway
Organism: Providencia alcalifaciens (Prokaryotes > Bacteria > Enterobacteria > Providencia)
The steps and any description are KEGG's general ones. This genome's genes are matched to them by orthology.

[Genes]
CO695_00165: 16S ribosomal RNA [K01977]
CO695_01960: 16S ribosomal RNA [K01977]
CO695_02800: 16S ribosomal RNA [K01977]
CO695_04425: 16S ribosomal RNA [K01977]
CO695_05320: 16S ribosomal RNA [K01977]
CO695_05610: 16S ribosomal RNA [K01977]
CO695_08830: 16S ribosomal RNA [K01977]
CO695_00150: 23S ribosomal RNA [K01980]
CO695_01950: 23S ribosomal RNA [K01980]
CO695_02790: 23S ribosomal RNA [K01980]
CO695_04410: 23S ribosomal RNA [K01980]
CO695_05330: 23S ribosomal RNA [K01980]
CO695_05620: 23S ribosomal RNA [K01980]
CO695_08845: 23S ribosomal RNA [K01980]
rrf (CO695_00145): 5S ribosomal RNA [K01985]
rrf (CO695_01945): 5S ribosomal RNA [K01985]
rrf (CO695_02785): 5S ribosomal RNA [K01985]
rrf (CO695_04405): 5S ribosomal RNA [K01985]
rrf (CO695_05335): 5S ribosomal RNA [K01985]
rrf (CO695_05345): 5S ribosomal RNA [K01985]
rrf (CO695_05625): 5S ribosomal RNA [K01985]
rrf (CO695_08850): 5S ribosomal RNA [K01985]
CO695_17410: 30S ribosomal protein S1 [K02945]
rpsB (CO695_08695): 30S ribosomal protein S2 [K02967]
CO695_05440: 30S ribosomal protein S3 [K02982]
CO695_05530: 30S ribosomal protein S4 [K02986]
rpsE (CO695_05495): 30S ribosomal protein S5 [K02988]
CO695_06050: 30S ribosomal protein S6 [K02990]
CO695_02980: 30S ribosomal protein S7 [K02992]
CO695_05480: 30S ribosomal protein S8 [K02994]
CO695_07650: 30S ribosomal protein S9 [K02996]
CO695_05405: 30S ribosomal protein S10 [K02946]
CO695_05525: 30S ribosomal protein S11 [K02948]
CO695_02985: 30S ribosomal protein S12 [K02950]
CO695_05520: 30S ribosomal protein S13 [K02952]
CO695_05475: 30S ribosomal protein S14 [K02954]
CO695_06295: 30S ribosomal protein S15 [K02956]
CO695_00230: 30S ribosomal protein S16 [K02959]
CO695_05455: 30S ribosomal protein S17 [K02961]
rpsR (CO695_06060): 30S ribosomal protein S18 [K02963]
CO695_05430: 30S ribosomal protein S19 [K02965]
CO695_01580: 30S ribosomal protein S20 [K02968]
CO695_07985: 30S ribosomal protein S21 [K02970]
CO695_02950: 50S ribosomal protein L1 [K02863]
CO695_05425: 50S ribosomal protein L2 [K02886]
CO695_05410: 50S ribosomal protein L3 [K02906]
CO695_05415: 50S ribosomal protein L4 [K02926]
CO695_05470: 50S ribosomal protein L5 [K02931]
CO695_05485: 50S ribosomal protein L6 [K02933]
CO695_06065: 50S ribosomal protein L9 [K02939]
CO695_02945: 50S ribosomal protein L10 [K02864]
rplK (CO695_02955): 50S ribosomal protein L11 [K02867]
CO695_02940: 50S ribosomal protein L7/L12 [K02935]
CO695_07645: 50S ribosomal protein L13 [K02871]
CO695_05460: 50S ribosomal protein L14 [K02874]
CO695_05505: 50S ribosomal protein L15 [K02876]
CO695_05445: 50S ribosomal protein L16 [K02878]
rplQ (CO695_05540): 50S ribosomal protein L17 [K02879]
CO695_05490: 50S ribosomal protein L18 [K02881]
rplS (CO695_00215): 50S ribosomal protein L19 [K02884]
CO695_16045: 50S ribosomal protein L20 [K02887]
rplU (CO695_06205): 50S ribosomal protein L21 [K02888]
rplV (CO695_05435): 50S ribosomal protein L22 [K02890]
CO695_05420: 50S ribosomal protein L23 [K02892]
CO695_05465: 50S ribosomal protein L24 [K02895]
CO695_12450: 50S ribosomal protein L25 [K02897]
rpmA (CO695_06210): 50S ribosomal protein L27 [K02899]
CO695_04855: 50S ribosomal protein L28 [K02902]
CO695_05450: 50S ribosomal protein L29 [K02904]
CO695_05500: 50S ribosomal protein L30 [K02907]
CO695_05200: 50S ribosomal protein L31 [K02909]
CO695_10480: type
CO695_12580: 50S ribosomal protein L32 [K02911]
rpmG (CO695_04860): 50S ribosomal protein L33 [K02913]
rpmH (CO695_04705): 50S ribosomal protein L34 [K02914]
CO695_16050: 50S ribosomal protein L35 [K02916]
CO695_04655: 50S ribosomal protein L36 [K02919]
CO695_05515: 50S ribosomal protein L36 [K02919]

This pathway is Ribosome - Providencia alcalifaciens.
KEGG pathway pala03010
Class: Genetic Information Processing > Translation
